Pathway: Arginine and proline metabolism - Pseudomonas amygdali
KEGG pathway pamg00330
Organism: Pseudomonas amygdali (Prokaryotes > Bacteria > other Gammaproteobacteria > Pseudomonas)
The steps and any description are KEGG's general ones. This genome's genes are matched to them by orthology.
Class: Metabolism > Amino acid metabolism

Arginine succinyltransferase pathway, arginine => glutamate (module M00879, complete in this genome)
(1) L-Arginine => N2-Succinyl-L-arginine. Succinyl-CoA + L-Arginine <=> CoA + N2-Succinyl-L-arginine (R00832, EC 2.3.1.109). Catalysed by arginine N-succinyltransferase: astA (BKM19_021060), aruF (BKM19_021065).
(2) N2-Succinyl-L-arginine => N2-Succinyl-L-ornithine. N2-Succinyl-L-arginine + 2 H2O <=> N2-Succinyl-L-ornithine + CO2 + 2 Ammonia (R04189, EC 3.5.3.23). Catalysed by succinylarginine dihydrolase: astB (BKM19_021050).
(3) N2-Succinyl-L-ornithine => N-Succinyl-L-glutamate 5-semialdehyde. N2-Succinyl-L-ornithine + 2-Oxoglutarate <=> N-Succinyl-L-glutamate 5-semialdehyde + L-Glutamate (R04217, EC 2.6.1.81). Catalysed by succinylornithine aminotransferase: BKM19_021070.
(4) N-Succinyl-L-glutamate 5-semialdehyde => N-Succinyl-L-glutamate. N-Succinyl-L-glutamate 5-semialdehyde + NAD+ + H2O <=> N-Succinyl-L-glutamate + NADH + H+ (R05049, EC 1.2.1.71). Catalysed by succinylglutamic semialdehyde dehydrogenase: astD (BKM19_021055).
(5) N-Succinyl-L-glutamate => L-Glutamate. N-Succinyl-L-glutamate + H2O <=> L-Glutamate + Succinate (R00411, EC 3.5.1.96). Catalysed by succinylglutamate desuccinylase: astE (BKM19_021040).

Proline biosynthesis, glutamate => proline (module M00015, complete in this genome)
(1) L-Glutamate => L-Glutamyl 5-phosphate. ATP + L-Glutamate <=> ADP + L-Glutamyl 5-phosphate (R00239, EC 2.7.2.11). Catalysed by glutamate 5-kinase: BKM19_005220.
(2) L-Glutamyl 5-phosphate => L-Glutamate 5-semialdehyde. L-Glutamate 5-semialdehyde + Orthophosphate + NADP+ <=> L-Glutamyl 5-phosphate + NADPH + H+ (R03313, EC 1.2.1.41). Catalysed by glutamate-5-semialdehyde dehydrogenase: BKM19_025620.
(3) L-Glutamate 5-semialdehyde <=> (S)-1-Pyrroline-5-carboxylate. L-Glutamate 5-semialdehyde <=> (S)-1-Pyrroline-5-carboxylate + H2O (R03314). Non-enzymatic.
(4) (S)-1-Pyrroline-5-carboxylate <=> L-Proline. L-Proline + NADP+ <=> (S)-1-Pyrroline-5-carboxylate + NADPH + H+ (R01251, EC 1.5.1.2). Catalysed by pyrroline-5-carboxylate reductase: BKM19_003970.

Proline degradation, proline => glutamate (module M00970, complete in this genome)
(1) L-Proline => (S)-1-Pyrroline-5-carboxylate. L-Proline + Quinone <=> (S)-1-Pyrroline-5-carboxylate + Hydroquinone (R01253, EC 1.5.5.2). Catalysed by RHH-type transcriptional regulator, proline utilization regulon repressor / proline dehydrogenase / delta 1-pyrroline-5-carboxylate dehydrogenase: putA (BKM19_004145).
(2) (S)-1-Pyrroline-5-carboxylate <=> L-Glutamate 5-semialdehyde. L-Glutamate 5-semialdehyde <=> (S)-1-Pyrroline-5-carboxylate + H2O (R03314). Non-enzymatic.
(3) L-Glutamate 5-semialdehyde => L-Glutamate. L-Glutamate 5-semialdehyde + NADP+ + H2O <=> L-Glutamate + NADPH + H+ (R13148, EC 1.2.1.88). Catalysed by RHH-type transcriptional regulator, proline utilization regulon repressor / proline dehydrogenase / delta 1-pyrroline-5-carboxylate dehydrogenase: putA.

Polyamine biosynthesis, arginine => agmatine => putrescine => spermidine (module M00133, partly present)
(1) L-Arginine => Agmatine. L-Arginine <=> Agmatine + CO2 (R00566, EC 4.1.1.19). Catalysed by arginine decarboxylase: BKM19_025680.
(2) Agmatine => Putrescine. Reaction R01157. No gene is listed for this step.
(3) New starting compound: S-Adenosyl-L-methionine => S-Adenosylmethioninamine. S-Adenosyl-L-methionine + H+ <=> S-Adenosylmethioninamine + CO2 (R00178, EC 4.1.1.50). Catalysed by S-adenosylmethionine decarboxylase: speD (BKM19_026660).
(4) S-Adenosylmethioninamine + Putrescine => Spermidine. S-Adenosylmethioninamine + Putrescine <=> 5'-Methylthioadenosine + Spermidine (R01920, EC 2.5.1.16). Catalysed by spermidine synthase: BKM19_011630.

GABA biosynthesis, prokaryotes, putrescine => GABA (module M00136, partly present)
(1) Putrescine => gamma-L-Glutamylputrescine. Reaction R07414. No gene is listed for this step.
(2) gamma-L-Glutamylputrescine => gamma-Glutamyl-gamma-aminobutyraldehyde. gamma-L-Glutamylputrescine + H2O + Oxygen <=> gamma-Glutamyl-gamma-aminobutyraldehyde + Ammonia + Hydrogen peroxide (R07415, EC 1.4.3.-). Catalysed by gamma-glutamylputrescine oxidase: BKM19_002670, BKM19_015125.
(3) gamma-Glutamyl-gamma-aminobutyraldehyde => 4-(L-gamma-Glutamylamino)butanoate. gamma-Glutamyl-gamma-aminobutyraldehyde + NAD+ + H2O <=> 4-(L-gamma-Glutamylamino)butanoate + NADH + H+ (R07417, EC 1.2.1.99). Catalysed by 4-(gamma-glutamylamino)butanal dehydrogenase: BKM19_013650. Alternatively: gamma-Glutamyl-gamma-aminobutyraldehyde + NADP+ + H2O <=> 4-(L-gamma-Glutamylamino)butanoate + NADPH + H+ (R07418, EC 1.2.1.99). Catalysed by 4-(gamma-glutamylamino)butanal dehydrogenase: BKM19_013650.
(4) 4-(L-gamma-Glutamylamino)butanoate => 4-Aminobutanoate. Reaction R07419. No gene is listed for this step.

GABA biosynthesis, eukaryotes, putrescine => GABA (module M00135, partly present)
(1) Putrescine => N-Acetylputrescine. Reaction R01156. No gene is listed for this step.
(2) N-Acetylputrescine => N4-Acetylaminobutanal. N-Acetylputrescine + H2O + Oxygen <=> N4-Acetylaminobutanal + Ammonia + Hydrogen peroxide (R04025, EC 1.4.3.4). Catalysed by monoamine oxidase: BKM19_003850, BKM19_017210.
(3) N4-Acetylaminobutanal => 4-Acetamidobutanoate. N4-Acetylaminobutanal + NAD+ + H2O <=> 4-Acetamidobutanoate + NADH + H+ (R05050, EC 1.2.1.3). Catalysed by aldehyde dehydrogenase (NAD+): BKM19_020665, BKM19_019925.
(4) 4-Acetamidobutanoate => 4-Aminobutanoate. Reaction R01987. No gene is listed for this step.

Further reactions
  (S)-1-Pyrroline-5-carboxylate <=> L-Proline. L-Proline + NAD+ <=> (S)-1-Pyrroline-5-carboxylate + NADH + H+ (R01248, EC 1.5.1.2). Catalysed by pyrroline-5-carboxylate reductase: BKM19_003970.
  L-Ornithine => Putrescine. L-Ornithine <=> Putrescine + CO2 (R00670, EC 4.1.1.17). Catalysed by ornithine decarboxylase: BKM19_025055, BKM19_015755.
  4-Guanidinobutanamide => 4-Guanidinobutanoate. 4-Guanidinobutanamide + H2O <=> 4-Guanidinobutanoate + Ammonia (R03180, EC 3.5.1.4). Catalysed by amidase: BKM19_013840, BKM19_003625, BKM19_014140.
  4-Guanidinobutanal => 4-Guanidinobutanoate. 4-Guanidinobutanal + NAD+ + H2O <=> 4-Guanidinobutanoate + NADH + H+ (R03177, EC 1.2.1.54). Catalysed by 4-guanidinobutyraldehyde dehydrogenase / NAD-dependent aldehyde dehydrogenase: BKM19_002630.
  Agmatine => N-Carbamoylputrescine. Agmatine + H2O <=> N-Carbamoylputrescine + Ammonia (R01416, EC 3.5.3.12). Catalysed by agmatine deiminase: aguA (BKM19_028620).
  N-Carbamoylputrescine => Putrescine. N-Carbamoylputrescine + H2O <=> Putrescine + CO2 + Ammonia (R01152, EC 3.5.1.53). Catalysed by N-carbamoylputrescine amidase: aguB (BKM19_028625).
  4-Aminobutyraldehyde => 4-Aminobutanoate. 4-Aminobutyraldehyde + NADP+ + H2O <=> 4-Aminobutanoate + NADPH + H+ (R01986, EC 1.2.1.3). Catalysed by aldehyde dehydrogenase (NAD+): BKM19_020665, BKM19_019925.
  4-Aminobutyraldehyde => 4-Aminobutanoate. 4-Aminobutyraldehyde + NAD+ + H2O <=> 4-Aminobutanoate + NADH + H+ (R02549, EC 1.2.1.3, 1.2.1.-). Catalysed by aldehyde dehydrogenase (NAD+): BKM19_020665, BKM19_019925; 4-guanidinobutyraldehyde dehydrogenase / NAD-dependent aldehyde dehydrogenase: BKM19_002630.
  Putrescine => 4-Aminobutyraldehyde. Putrescine + Pyruvate <=> 4-Aminobutyraldehyde + L-Alanine (R08714, EC 2.6.1.113). Catalysed by putrescine---pyruvate transaminase: BKM19_028295.
  Creatinine => N-Methylhydantoin. Creatinine + H2O <=> N-Methylhydantoin + Ammonia (R02922, EC 3.5.4.21). Catalysed by cytosine/creatinine deaminase: BKM19_022445.
  L-Glutamate 5-semialdehyde => L-Glutamate. L-Glutamate 5-semialdehyde + NAD+ + H2O <=> L-Glutamate + NADH + H+ (R00245, EC 1.2.1.88). Catalysed by RHH-type transcriptional regulator, proline utilization regulon repressor / proline dehydrogenase / delta 1-pyrroline-5-carboxylate dehydrogenase: putA.
  (S)-1-Pyrroline-5-carboxylate => L-Glutamate. (S)-1-Pyrroline-5-carboxylate + NAD+ + 2 H2O <=> L-Glutamate + NADH + H+ (R00707, EC 1.2.1.88). Catalysed by RHH-type transcriptional regulator, proline utilization regulon repressor / proline dehydrogenase / delta 1-pyrroline-5-carboxylate dehydrogenase: putA.
  L-1-Pyrroline-3-hydroxy-5-carboxylate => Hydroxyproline. Hydroxyproline + NAD+ <=> L-1-Pyrroline-3-hydroxy-5-carboxylate + NADH + H+ (R03291, EC 1.5.1.2). Catalysed by pyrroline-5-carboxylate reductase: BKM19_003970.
  L-1-Pyrroline-3-hydroxy-5-carboxylate => Hydroxyproline. Hydroxyproline + NADP+ <=> L-1-Pyrroline-3-hydroxy-5-carboxylate + NADPH + H+ (R03293, EC 1.5.1.2). Catalysed by pyrroline-5-carboxylate reductase: BKM19_003970.
  L-4-Hydroxyglutamate semialdehyde => L-erythro-4-Hydroxyglutamate. L-erythro-4-Hydroxyglutamate + NADH + H+ <=> L-4-Hydroxyglutamate semialdehyde + NAD+ + H2O (R05051, EC 1.2.1.88). Catalysed by RHH-type transcriptional regulator, proline utilization regulon repressor / proline dehydrogenase / delta 1-pyrroline-5-carboxylate dehydrogenase: putA.
  L-erythro-4-Hydroxyglutamate => (4R)-4-Hydroxy-2-oxoglutarate. L-erythro-4-Hydroxyglutamate + 2-Oxoglutarate <=> (4R)-4-Hydroxy-2-oxoglutarate + L-Glutamate (R05052, EC 2.6.1.1). Catalysed by aspartate aminotransferase: BKM19_016345.
  L-1-Pyrroline-3-hydroxy-5-carboxylate => L-erythro-4-Hydroxyglutamate. L-1-Pyrroline-3-hydroxy-5-carboxylate + NAD+ + 2 H2O <=> L-erythro-4-Hydroxyglutamate + NADH + H+ (R04444, EC 1.2.1.88). Catalysed by RHH-type transcriptional regulator, proline utilization regulon repressor / proline dehydrogenase / delta 1-pyrroline-5-carboxylate dehydrogenase: putA.
  L-1-Pyrroline-3-hydroxy-5-carboxylate => L-erythro-4-Hydroxyglutamate. L-1-Pyrroline-3-hydroxy-5-carboxylate + NADP+ + 2 H2O <=> L-erythro-4-Hydroxyglutamate + NADPH + H+ (R04445, EC 1.2.1.88). Catalysed by RHH-type transcriptional regulator, proline utilization regulon repressor / proline dehydrogenase / delta 1-pyrroline-5-carboxylate dehydrogenase: putA.
  Peptide => L-Proline. Peptide + H2O <=> L-Proline + Peptide (R00135, EC 3.4.11.5). Catalysed by proline iminopeptidase: pip (BKM19_003395).

Modules complete in this genome
  Proline biosynthesis, glutamate => proline (M00015)
  Arginine succinyltransferase pathway, arginine => glutamate (M00879)
  Proline degradation, proline => glutamate (M00970)
